Heparan sulfate biosynthesis in Glareola pratincola

Class: Glycan metabolism. Proteins placed by automatic annotation (unreviewed entries).

Member: protein xylosyltransferase (EC 2.4.2.26). Genes: Xylt1 (GLAPRA_R14035, A0A7L4M571), Xylt2 (GLAPRA_R07746, A0A7L4MGZ6)
  L-seryl-[protein] + UDP-alpha-D-xylose = 3-O-(beta-D-xylosyl)-L-seryl-[protein] + UDP + H(+) [RHEA:50192]
Other members. Genes: Ndst4 (GLAPRA_R11626, A0A7L4LSE1), Ndst2 (GLAPRA_R04386, A0A7L4LSZ6)
